DTTP biosynthesis in Pandoraea eparura

Class: Pyrimidine metabolism. Proteins placed by automatic annotation (unreviewed entries).

Member: thymidylate synthase (EC 2.1.1.45). Genes: thyA (PEP31012_02326, A0A5E4UYR4)
  dUMP + (6R)-5,10-methylene-5,6,7,8-tetrahydrofolate = 7,8-dihydrofolate + dTMP [RHEA:12104]
